A KEGG organism pathway
Organism: Enterococcus lactis (Prokaryotes > Bacteria > Bacilli > Enterococcus)
Projected from a reference pathway through KEGG orthologs, so not all of it need apply to this organism.

Reactions:
1,4-Dihydroxy-2-naphthoate + all-trans-Polyprenyl diphosphate => Demethylmenaquinol. all-trans-Polyprenyl diphosphate + 1,4-Dihydroxy-2-naphthoate <=> Demethylmenaquinol + Diphosphate + CO2 (R10757, EC 2.5.1.74). Catalysed by 1,4-dihydroxy-2-naphthoate polyprenyltransferase: menA (I4Q40_12950).
Phylloquinone => Phylloquinol. Phylloquinone + NADH + H+ <=> Phylloquinol + NAD+ (R03816, EC 1.6.5.2). Catalysed by NAD(P)H dehydrogenase (quinone): I4Q40_12615.
Menaquinone => Menaquinol. Menaquinone + H+ + NADH <=> Menaquinol + NAD+ (R02964, EC 1.6.5.2). Catalysed by NAD(P)H dehydrogenase (quinone): I4Q40_12615.

The pathway described above: Ubiquinone and other terpenoid-quinone biosynthesis - Enterococcus lactis
KEGG pathway elac00130
Class: Metabolism > Metabolism of cofactors and vitamins

Ubiquinone (UQ), also called coenzyme Q, and plastoquinone (PQ) are electron carriers in oxidative phosphorylation and photosynthesis, respectively. The quinoid nucleus of ubiquinone is derived from the shikimate pathway; 4-hydroxybenzoate is directly formed from chorismate in bacteria, while it can be formed from either chorismate or tyrosine in yeast. The following biosynthesis of terpenoid moiety involves reactions of prenylation, decarboxylation, and three hydroxylations alternating with three methylations. The order of these reactions are somewhat different between bacteria and yeast. Phylloquinone (vitamin K1), menaquinone (vitamin K2), and tocopherol (vitamin E) are fat-soluble vitamins. Phylloquinone is a compound present in all photosynthetic plants serving as a cofactor for photosystem I-mediated electron transport. Menaquinone is an obligatory component of the electron-transfer pathway in bacteria.
